flavonoid biosynthesis (in equisetum)

Organism: Phaseolus vulgaris
Source: CommonbeanCyc enzyme list, placed on PMN pathways by enzyme name (computationally predicted pathway/genome database)

Reactions in order:
1. 3 H+ + (E)-4-coumaroyl-CoA + 3 malonyl-CoA => naringenin chalcone + 3 CO2 + 4 coenzyme A (EC 2.3.1.74; NARINGENIN-CHALCONE-SYNTHASE-RXN)
   enzyme: naringenin-chalcone synthase, encoded by Phvul.002G038900, Phvul.002G039000, Phvul.002G039166, Phvul.002G039100, Phvul.002G038800, Phvul.002G039232, Phvul.002G039300, Phvul.002G184300, Phvul.002G038600, Phvul.009G131000, Phvul.002G038700, Phvul.001G067950, Phvul.001G067800, Phvul.001G083000
2. naringenin chalcone => (2S)-naringenin (EC 5.5.1.6; APIGNAR-RXN)
   enzyme: Chalcone isomerase, encoded by Phvul.005G064600, Phvul.002G276500, Phvul.007G008500, Phvul.001G037700, Phvul.001G152000, Phvul.005G064500, Phvul.003G216600, Phvul.007G008600, Phvul.009G143100
3. (2S)-naringenin + dioxygen + NADPH => (2S)-eriodictyol + NADP+ + H2O (EC 1.14.14.82; RXN-7652)
   enzyme: flavonoid 3'-monooxygenase, encoded by Phvul.L001846, Phvul.003G183100, Phvul.003G041200, Phvul.003G185500, Phvul.010G117100, Phvul.001G261500, Phvul.L001623, Phvul.010G128900
4. (2S)-eriodictyol + dioxygen + 2-oxoglutarate => (+)-taxifolin + CO2 + succinate (EC 1.14.11.9; RXN-7775)
   no enzyme is linked to this step in the database
5. (+)-taxifolin + 2-oxoglutarate + dioxygen => quercetin + succinate + CO2 + H2O (EC 1.14.20.6; RXN-527)
   enzyme: Flavonol synthase, encoded by Phvul.006G083200, Phvul.011G213800, Phvul.008G098500, Phvul.008G166000, Phvul.004G052400
6. H+ + (2S)-eriodictyol + NADPH + dioxygen => (2S)-dihydrotricetin + NADP+ + H2O (EC 1.14.13.88; RXN-7921)
   no enzyme is linked to this step in the database
   follows step 3
7. (2S)-eriodictyol + 2-oxoglutarate + dioxygen => luteolin + succinate + CO2 + H2O (EC 1.14.11.22; RXN-7687)
   no enzyme is linked to this step in the database
   follows step 3
8. (2S)-naringenin + 2-oxoglutarate + dioxygen => (+)-dihydrokaempferol + succinate + CO2 (EC 1.14.11.9; NARINGENIN-3-DIOXYGENASE-RXN)
   no enzyme is linked to this step in the database
   follows step 2
9. (+)-dihydrokaempferol + 2-oxoglutarate + dioxygen => kaempferol + succinate + CO2 + H2O + H+ (EC 1.14.11.23; RXN1F-93)
   enzyme: Flavonol synthase, encoded by Phvul.006G083200, Phvul.011G213800, Phvul.008G098500, Phvul.008G166000, Phvul.004G052400
10. (2S)-naringenin + 2-oxoglutarate + dioxygen => apigenin + succinate + CO2 + H2O + H+ (EC 1.14.11.22; RXN-7686)
   no enzyme is linked to this step in the database
   follows step 2

Genes (36): Phvul.002G038900, Phvul.002G039000, Phvul.002G039166, Phvul.002G039100, Phvul.002G038800, Phvul.002G039232, Phvul.002G039300, Phvul.002G184300, Phvul.002G038600, Phvul.009G131000, Phvul.002G038700, Phvul.001G067950, Phvul.001G067800, Phvul.001G083000, Phvul.005G064600, Phvul.002G276500, Phvul.007G008500, Phvul.001G037700, Phvul.001G152000, Phvul.005G064500, Phvul.003G216600, Phvul.007G008600, Phvul.009G143100, Phvul.L001846, Phvul.003G183100, Phvul.003G041200, Phvul.003G185500, Phvul.010G117100, Phvul.001G261500, Phvul.L001623, Phvul.010G128900, Phvul.006G083200, Phvul.011G213800, Phvul.008G098500, Phvul.008G166000, Phvul.004G052400

Identifier: PWY-6787
Pathway class: Flavonoid Biosynthesis
Evidence in the reference record: computational

Summary (from the reference record of this pathway):
Flavonoids are secondary metabolites formed from phenylpropanoid and fatty acid derivatives and have important functions, acting as UV-B protectors [PMID 11724379], attractors of pollinators and seed dispersers, insect feeding attractors, anti-feedants, signal molecules in legume-rhizobium bacteria interactions [PMID 3738520], and fungicides. Flavonoids have also received a lot of attention due to their effect of human health. In some plant species, flavonoids are required for fertility, but this is not the case in Arabidopsis [PMID 8672888]. Biosynthesis is thought to occur in the cytoplasm through enzymes that are associated with the endoplasmatic reticulum membranes [PMID 3321063] where the enzymes form a large, macromolecular complex [PMID 10536025]. The structure of the major flavonoids in Arabidopsis have recently been described [PMID 10514319]. Under greenhouse conditions, only kaempferol glycosides accumulate in Arabidopsis. With higher UV exposure, quercetin metabolites can be detected as well [PMID 10514319]. Most flavonoids accumulate in the vacuole, the cuticular wax and in the cell wall [PMID 10975502]. Flavonoids are secondary metabolites formed from phenylpropanoid and fatty acid derivatives and have important functions, acting as UV-B protectors [PMID 11724379], attractors of pollinators and seed dispersers, insect feeding attractors, anti-feedants, signal molecules in legume-rhizobium bacteria interactions [PMID 3738520], and fungicides. Flavonoids have also received a lot of attention due to their effect of human health. In some plant species, flavonoids are required for fertility, but this is not the case in Arabidopsis [PMID 8672888]. Biosynthesis is thought to occur in the cytoplasm through enzymes that are associated with the endoplasmic reticulum membranes [PMID 3321063] where the enzymes form a large, macromolecular complex [PMID 10536025]. The structure of the major flavonoids in Arabidopsis have recently been described [PMID 10514319]. Under greenhouse conditions, only kaempferol glycosides accumulate in Arabidopsis. With higher UV exposure, quercetin metabolites can be detected as well [PMID 10514319]. Most flavonoids accumulate in the vacuole, the cuticular wax and in the cell wall [PMID 10975502]. Flavonoids constitute a relatively diverse family of aromatic molecules that are derived from Phenylalanine and malonyl-coenzyme A (CoA; via the fatty acidic pathway). [PMID 11402179] There are six major subgroups found in most higher plants: the chalcones, flavones, flavonols, flavandiols, anthocyanins, and condensed tannins (proanthocyanidins); a seventh group, the aurones, are not ubiquitos. Isoflavonoids are found mostly in legumes but also in a small number of non-legume plants and another specialized form of flavonoids, the phlobaphenes (monomers: 3-deoxyanthocyanins), have been detected in only a few species so far. Stilbenes, closely related to flavonoids, are synthesized by yet another group of unrelated species. About this pathway Equisetum arvense L (horsetail) grows in moist areas of temperate regions. The shoot has high levels of silicate and has been traditionally used as a cleansing agent. It is also used for a wide range of medicinal uses as it has a number of secondary metabolites that are bioactive agents[PMID 21301385]. The infertile shoots posses high levels of flavonoids, caffeic esters and complex glucosides. The fertile portion or the sporophyte lacks flavonoids. The equisetum flavonoids were shown to have antioxidant, germination-inhibitory and hepatoprotective effects [PMID 20170379], [PMID 20011829]. The protoflavones; protoapigenin and protogenkwaninare are promising anticarcinogenic agents. This pathway shows the flavonoid biosynthesis in infertile shoots of horsetail. 2-oxoglutarate-dependent dioxygenases convert flavonones, like NAR or eriodictyol, to flavones, dihydroflavonols and flavonols. The expression of flavone synthase I was demonstrated for the first time to occur in a plant taxon outside of Apiaceae [PMID 21353683].
